Purine metabolism in Bradyrhizobium erythrophlei GAS478
Subsystem of EMBL GEMs Bradyrhizobium erythrophlei GAS478, a genome-scale metabolic model of Bradyrhizobium erythrophlei GAS478. It holds 3 reactions.
The model file names no subsystems; reactions are grouped by the subsystem or pathway that their identifiers have in BiGG, VMH, KEGG or MetaCyc, so a group may be only a fragment of its pathway.

1. Deoxyadenosine kinase (DADNK), EC 2.7.1.76
   ATP + Deoxyadenosine → ADP + DAMP + H+  (cytosol)

2. Deoxyguanosine kinase (DGNSK), EC 2.7.1.113, 2.7.1.145, 2.7.1.74
   ATP + Deoxyguanosine → ADP + DGMP + H+  (cytosol)

3. Gnnuc (GNNUC), EC 3.2.2.8
   Guanosine + H2O → Guanine + D-Ribose  (cytosol)